Glycerol degradation via glycerol kinase pathway in Lactobacillus kalixensis DSM 16043

Class: Polyol metabolism. Proteins placed by automatic annotation (unreviewed entries).

Sub-pathway: sn-glycerol 3-phosphate from glycerol
Step 1 of 1: glycerol kinase (EC 2.7.1.30). Genes: glpK (FC46_GL001389, A0A0R1UCB9)
  glycerol + ATP = sn-glycerol 3-phosphate + ADP + H(+) [RHEA:21644]
